7-(3-amino-3-carboxypropyl)-wyosine biosynthesis in Globisporangium ultimum
Subsystem of 16bestgem Pythium ultimum, a genome-scale metabolic model of Globisporangium ultimum. It holds 4 reactions and 9 genes.

1. RXN-14517
   S-adenosyl-L-methionine + guanine37 in tRNAPhe -> an N1-methylguanine37 in tRNAPhe + S-adenosyl-L-homocysteine + H+  (cytosol)
   Genes: (PYU1_T007814) or (PYU1_T005358 and PYU1_T013263)

2. RXN-14516
   S-adenosyl-L-methionine + an N1-methylguanine37 in tRNAPhe + pyruvate -> 4-demethylwyosine37 in tRNAPhe + L-methionine + 5'-deoxyadenosine + CO2 + H2O  (cytosol)
   Genes: PYU1_T007012

3. RXN-14518
   S-adenosyl-L-methionine + 4-demethylwyosine37 in tRNAPhe -> S-methyl-5'-thioadenosine + 7-[(3S)-3-amino-3-carboxypropyl]-4-demethylwyosine37 in tRNAPhe + H+  (cytosol)
   Genes: PYU1_T007147

4. RXN-14519
   S-adenosyl-L-methionine + 7-[(3S)-3-amino-3-carboxypropyl]-4-demethylwyosine37 in tRNAPhe -> S-adenosyl-L-homocysteine + 7-[(3S)-(3-amino-3-carboxypropyl)]-wyosine37 in tRNAPhe + H+  (cytosol)
   Genes: (PYU1_T007147) or (PYU1_T006276) or (PYU1_T002454 and PYU1_T001855) or (PYU1_T004824)